DNA replication in Penicilliopsis zonata CBS 506.65

Class: Genetic information processing. Proteins placed by automatic annotation (unreviewed entries).

Member: ribonucleoside-diphosphate reductase (EC 1.17.4.1). Genes: ASPZODRAFT_18339 (A0A1L9SCC2)
  a 2'-deoxyribonucleoside 5'-diphosphate + [thioredoxin]-disulfide + H2O = a ribonucleoside 5'-diphosphate + [thioredoxin]-dithiol [RHEA:23252]
